Organism: Panicum hallii
Source: MapMan bin assignment (PLAZA 5.0)

Component (1):
Pahal.7G324100

GTPase component (2):
Pahal.9G196600 Pahal.7G338600

MapMan bin: Protein biosynthesis > mRNA quality control > NGD No-Go Decay > DOM34-HBS1 aberrant mRNA detection complex
Identifier: 17.3.3.1
Parent bin: Protein biosynthesis > mRNA quality control > NGD No-Go Decay
Child terms with annotated genes: Protein biosynthesis > mRNA quality control > NGD No-Go Decay > DOM34-HBS1 aberrant mRNA detection complex > component DOM34/LML1 (1); Protein biosynthesis > mRNA quality control > NGD No-Go Decay > DOM34-HBS1 aberrant mRNA detection complex > GTPase component HBS1/SPL33/SKI7 (2)
